A KEGG organism pathway
Organism: Rhizobium leguminosarum bv. trifolii CB782 (Prokaryotes > Bacteria > Alphaproteobacteria > Rhizobium)
The steps and any description are KEGG's general ones. This genome's genes are matched to them by orthology.

## Reaction sequence 1 (genes listed for only part of it)
Step 1: L-Glutamate => 4-Aminobutanoate. Reaction R00261. No gene is listed for this step.
Step 2: 4-Aminobutanoate <=> Succinate semialdehyde. 4-Aminobutanoate + 2-Oxoglutarate <=> Succinate semialdehyde + L-Glutamate (R01648, EC 2.6.1.19). Catalysed by 4-aminobutyrate aminotransferase: RLEG12_31770; 4-aminobutyrate aminotransferase / (S)-3-amino-2-methylpropionate transaminase / 5-aminovalerate transaminase: RLEG12_08605. Alternatively: 4-Aminobutanoate + Pyruvate <=> Succinate semialdehyde + L-Alanine (R10178, EC 2.6.1.96). Catalysed by 4-aminobutyrate---pyruvate transaminase: RLEG12_01060.
Step 3: Succinate semialdehyde => Succinate. Succinate semialdehyde + NAD+ + H2O <=> Succinate + NADH + H+ (R00713, EC 1.2.1.16). Catalysed by succinate-semialdehyde dehydrogenase / glutarate-semialdehyde dehydrogenase: gabD (RLEG12_04980), gabD (RLEG12_05250), gabD (RLEG12_05345), gabD (RLEG12_08610), RLEG12_09765, RLEG12_11140, gabD (RLEG12_31765). Alternatively: Succinate semialdehyde + NADP+ + H2O <=> Succinate + NADPH + H+ (R00714, EC 1.2.1.16, 1.2.1.79). Catalysed by succinate-semialdehyde dehydrogenase / glutarate-semialdehyde dehydrogenase: gabD, RLEG12_09765, RLEG12_11140.

## Further reactions
  L-Glutamate <=> Ammonia + 2-Oxoglutarate. L-Glutamate + NAD+ + H2O <=> 2-Oxoglutarate + Ammonia + NADH + H+ (R00243, EC 1.4.1.2). Catalysed by glutamate dehydrogenase: RLEG12_31150.
  L-Glutamate <=> Ammonia + 2-Oxoglutarate. L-Glutamate + NADP+ + H2O <=> 2-Oxoglutarate + Ammonia + NADPH + H+ (R00248, EC 1.4.1.13, 1.4.1.4). Catalysed by glutamate dehydrogenase (NADP+): RLEG12_00635; glutamate synthase (NADPH) large chain: RLEG12_28005; glutamate synthase (NADPH) small chain: gltD (RLEG12_28000).
  L-Glutamine + 2-Oxoglutarate => L-Glutamate. 2 L-Glutamate + NADP+ <=> L-Glutamine + 2-Oxoglutarate + NADPH + H+ (R00114, EC 1.4.1.13). Catalysed by glutamate synthase (NADPH) large chain: RLEG12_28005; glutamate synthase (NADPH) small chain: gltD.
  L-Glutamate => L-Glutamine. ATP + L-Glutamate + Ammonia <=> ADP + Orthophosphate + L-Glutamine (R00253, EC 6.3.1.2). Catalysed by glutamine synthetase: RLEG12_01965, RLEG12_13195, RLEG12_16105, glnA (RLEG12_20005), RLEG12_24280, RLEG12_25450.
  L-Glutamine => Ammonia + L-Glutamate. L-Glutamine + H2O <=> L-Glutamate + Ammonia (R00256, EC 3.5.1.2, 6.3.5.5). Catalysed by glutaminase: RLEG12_21155; carbamoyl-phosphate synthase large subunit: RLEG12_24775; carbamoyl-phosphate synthase small subunit: RLEG12_24735; phosphoribosylformylglycinamidine synthase subunit PurQ / glutaminase: RLEG12_21005.
  L-Glutamine => Carbamoyl phosphate. 2 ATP + L-Glutamine + HCO3- + H2O <=> 2 ADP + Orthophosphate + L-Glutamate + Carbamoyl phosphate (R00575, EC 6.3.5.5). Catalysed by carbamoyl-phosphate synthase large subunit: RLEG12_24775; carbamoyl-phosphate synthase small subunit: RLEG12_24735.
  L-Glutamine => D-Glucosamine 6-phosphate. L-Glutamine + D-Fructose 6-phosphate <=> L-Glutamate + D-Glucosamine 6-phosphate (R00768, EC 2.6.1.16). Catalysed by glutamine---fructose-6-phosphate transaminase (isomerizing): RLEG12_00490, RLEG12_00995, RLEG12_01085, RLEG12_13485, RLEG12_19950, RLEG12_30610.
  L-Glutamine => 5-Phosphoribosylamine. 5-Phosphoribosylamine + Diphosphate + L-Glutamate <=> L-Glutamine + 5-Phospho-alpha-D-ribose 1-diphosphate + H2O (R01072, EC 2.4.2.14). Catalysed by amidophosphoribosyltransferase: RLEG12_16550.
  (S)-1-Pyrroline-5-carboxylate <=> L-Glutamate. (S)-1-Pyrroline-5-carboxylate + NAD+ + 2 H2O <=> L-Glutamate + NADH + H+ (R00707, EC 1.2.1.88). Catalysed by RHH-type transcriptional regulator, proline utilization regulon repressor / proline dehydrogenase / delta 1-pyrroline-5-carboxylate dehydrogenase: putA (RLEG12_11030).
  (S)-1-Pyrroline-5-carboxylate <=> L-Glutamate. (S)-1-Pyrroline-5-carboxylate + NADP+ + 2 H2O <=> L-Glutamate + NADPH + H+ (R00708, EC 1.2.1.88). Catalysed by RHH-type transcriptional regulator, proline utilization regulon repressor / proline dehydrogenase / delta 1-pyrroline-5-carboxylate dehydrogenase: putA.
  Pyruvate => L-Alanine. L-Alanine + NAD+ + H2O <=> Pyruvate + Ammonia + NADH + H+ (R00396, EC 1.4.1.1). Catalysed by alanine dehydrogenase: RLEG12_18310.
  L-Aspartate <=> Oxaloacetate. L-Aspartate + 2-Oxoglutarate <=> Oxaloacetate + L-Glutamate (R00355, EC 2.6.1.1). Catalysed by aspartate aminotransferase: RLEG12_05755, RLEG12_24890.
  L-Aspartate => Oxaloacetate. L-Aspartate + H2O + Oxygen <=> Oxaloacetate + Ammonia + Hydrogen peroxide (R00357, EC 1.4.3.16). Catalysed by L-aspartate oxidase: RLEG12_01535.
  L-Aspartate => Fumarate. L-Aspartate <=> Fumarate + Ammonia (R00490, EC 4.3.1.1). Catalysed by aspartate ammonia-lyase: aspA (RLEG12_02475), aspA (RLEG12_09675).
  L-Aspartate <=> D-Aspartate (R00491, EC 5.1.1.13). Catalysed by aspartate racemase: RLEG12_23650.
  L-Aspartate => N6-(1,2-Dicarboxyethyl)-AMP. GTP + IMP + L-Aspartate <=> GDP + Orthophosphate + N6-(1,2-Dicarboxyethyl)-AMP (R01135, EC 6.3.4.4). Catalysed by adenylosuccinate synthase: RLEG12_26730, RLEG12_30095.
  N6-(1,2-Dicarboxyethyl)-AMP => Fumarate. N6-(1,2-Dicarboxyethyl)-AMP <=> Fumarate + AMP (R01083, EC 4.3.2.2). Catalysed by adenylosuccinate lyase: RLEG12_20965.
  L-Aspartate => N-Carbamoyl-L-aspartate. Carbamoyl phosphate + L-Aspartate <=> Orthophosphate + N-Carbamoyl-L-aspartate (R01397, EC 2.1.3.2). Catalysed by aspartate carbamoyltransferase catalytic subunit: pyrB (RLEG12_17580).
  L-Aspartate => N-(L-Arginino)succinate. ATP + L-Citrulline + L-Aspartate <=> AMP + Diphosphate + N-(L-Arginino)succinate (R01954, EC 6.3.4.5). Catalysed by argininosuccinate synthase: RLEG12_22700, RLEG12_30100.
  N-(L-Arginino)succinate => Fumarate. N-(L-Arginino)succinate <=> Fumarate + L-Arginine (R01086, EC 4.3.2.1). Catalysed by argininosuccinate lyase: RLEG12_29260.

The pathway described above: Alanine, aspartate and glutamate metabolism - Rhizobium leguminosarum bv. trifolii CB782
KEGG pathway rlu00250
Class: Metabolism > Amino acid metabolism
